Organism: Xenopus tropicalis

Ligands in cell-cell communication lists:
- pecam1: listed by ConnectomeDB2025; inferred from the human pair; PMID 9551996

Receptor: cd38